L-serine biosynthesis in Ilumatobacter fluminis

Class: Amino-acid biosynthesis. Proteins placed by automatic annotation (unreviewed entries).

Sub-pathway: L-serine from 3-phospho-D-glycerate
Step 1 of 3: phosphoglycerate dehydrogenase (EC 1.1.1.95); 2-oxoglutarate reductase (EC 1.1.1.399). Genes: BDK89_2522 (A0A4R7I0G7)
  (2R)-3-phosphoglycerate + NAD(+) = 3-phosphooxypyruvate + NADH + H(+) [RHEA:12641]
  (R)-2-hydroxyglutarate + NAD(+) = 2-oxoglutarate + NADH + H(+) [RHEA:49612]
Step 2 of 3: phosphoserine transaminase (EC 2.6.1.52). Genes: BDK89_0959 (A0A4R7HY24)
  O-phospho-L-serine + 2-oxoglutarate = 3-phosphooxypyruvate + L-glutamate [RHEA:14329]
  4-(phosphooxy)-L-threonine + 2-oxoglutarate = (R)-3-hydroxy-2-oxo-4-phosphooxybutanoate + L-glutamate [RHEA:16573]
